UDP-alpha-D-xylose biosynthesis in Microchloropsis gaditana

Class: Nucleotide-sugar biosynthesis. Proteins placed by automatic annotation (unreviewed entries).

Sub-pathway: UDP-alpha-D-xylose from UDP-alpha-D-glucuronate
Step 1 of 1: UDP-glucuronate decarboxylase (EC 4.1.1.35). Genes: Naga_100248g1 (W7TKX8)
  UDP-alpha-D-glucuronate + H(+) = UDP-alpha-D-xylose + CO2 [RHEA:23916]

Not placed at a step:
Other members. Genes: Naga_100982g2 (W7TNW1), Naga_100002g174 (W7TR87)
